A KEGG organism pathway
Organism: Apis cerana (Asiatic honeybee) (Eukaryotes > Animals > Insects > Hymenoptera)
Genes are placed on KEGG's reference pathway by orthology. The organism may not use every step.

Reaction sequence 1:
1) Acetyl-[acyl-carrier protein] + Malonyl-[acyl-carrier protein] => Acetoacetyl-[acp]. Acetyl-[acyl-carrier protein] + Malonyl-[acyl-carrier protein] <=> Acetoacetyl-[acp] + CO2 + Acyl-carrier protein (R04355, EC 2.3.1.179, 2.3.1.85). Catalysed by fatty acid synthase, animal type: 107993563, FASN1 (108000565); 3-oxoacyl-[acyl-carrier-protein] synthase II: 107998222.
2) Acetoacetyl-[acp] <=> (3R)-3-Hydroxybutanoyl-[acyl-carrier protein]. (3R)-3-Hydroxybutanoyl-[acyl-carrier protein] + NADP+ <=> Acetoacetyl-[acp] + NADPH + H+ (R04533, EC 2.3.1.85). Catalysed by fatty acid synthase, animal type: 107993563, FASN1.
3) (3R)-3-Hydroxybutanoyl-[acyl-carrier protein] <=> But-2-enoyl-[acyl-carrier protein]. (3R)-3-Hydroxybutanoyl-[acyl-carrier protein] <=> But-2-enoyl-[acyl-carrier protein] + H2O (R04428, EC 2.3.1.85). Catalysed by fatty acid synthase, animal type: 107993563, FASN1.
4) But-2-enoyl-[acyl-carrier protein] <=> Butyryl-[acp]. Butyryl-[acp] + NADP+ <=> But-2-enoyl-[acyl-carrier protein] + NADPH + H+ (R04430, EC 2.3.1.85, 1.3.1.-). Catalysed by fatty acid synthase, animal type: 107993563, FASN1; mitochondrial enoyl-[acyl-carrier protein] reductase / trans-2-enoyl-CoA reductase: 108004145.
5) Butyryl-[acp] + Malonyl-[acyl-carrier protein] => 3-Oxohexanoyl-[acp]. Butyryl-[acp] + Malonyl-[acyl-carrier protein] <=> 3-Oxohexanoyl-[acp] + CO2 + Acyl-carrier protein (R04952, EC 2.3.1.179, 2.3.1.85). Catalysed by fatty acid synthase, animal type: 107993563, FASN1; 3-oxoacyl-[acyl-carrier-protein] synthase II: 107998222.
6) 3-Oxohexanoyl-[acp] <=> (3R)-3-Hydroxyhexanoyl-[acyl-carrier protein]. (3R)-3-Hydroxyhexanoyl-[acyl-carrier protein] + NADP+ <=> 3-Oxohexanoyl-[acp] + NADPH + H+ (R04953, EC 2.3.1.85). Catalysed by fatty acid synthase, animal type: 107993563, FASN1.
7) (3R)-3-Hydroxyhexanoyl-[acyl-carrier protein] <=> trans-Hex-2-enoyl-[acp]. (3R)-3-Hydroxyhexanoyl-[acyl-carrier protein] <=> trans-Hex-2-enoyl-[acp] + H2O (R04954, EC 2.3.1.85). Catalysed by fatty acid synthase, animal type: 107993563, FASN1.
8) trans-Hex-2-enoyl-[acp] <=> Hexanoyl-[acp]. Hexanoyl-[acp] + NADP+ <=> trans-Hex-2-enoyl-[acp] + NADPH + H+ (R04956, EC 2.3.1.85, 1.3.1.-). Catalysed by fatty acid synthase, animal type: 107993563, FASN1; mitochondrial enoyl-[acyl-carrier protein] reductase / trans-2-enoyl-CoA reductase: 108004145.
9) Hexanoyl-[acp] + Malonyl-[acyl-carrier protein] => 3-Oxooctanoyl-[acp]. Hexanoyl-[acp] + Malonyl-[acyl-carrier protein] <=> 3-Oxooctanoyl-[acp] + CO2 + Acyl-carrier protein (R04957, EC 2.3.1.179, 2.3.1.85). Catalysed by fatty acid synthase, animal type: 107993563, FASN1; 3-oxoacyl-[acyl-carrier-protein] synthase II: 107998222.
10) 3-Oxooctanoyl-[acp] <=> (3R)-3-Hydroxyoctanoyl-[acyl-carrier protein]. (3R)-3-Hydroxyoctanoyl-[acyl-carrier protein] + NADP+ <=> 3-Oxooctanoyl-[acp] + NADPH + H+ (R04536, EC 2.3.1.85). Catalysed by fatty acid synthase, animal type: 107993563, FASN1.
11) (3R)-3-Hydroxyoctanoyl-[acyl-carrier protein] <=> trans-Oct-2-enoyl-[acp]. (3R)-3-Hydroxyoctanoyl-[acyl-carrier protein] <=> trans-Oct-2-enoyl-[acp] + H2O (R04537, EC 2.3.1.85). Catalysed by fatty acid synthase, animal type: 107993563, FASN1.
12) trans-Oct-2-enoyl-[acp] <=> Octanoyl-[acp]. Octanoyl-[acp] + NADP+ <=> trans-Oct-2-enoyl-[acp] + NADPH + H+ (R04959, EC 2.3.1.85, 1.3.1.-). Catalysed by fatty acid synthase, animal type: 107993563, FASN1; mitochondrial enoyl-[acyl-carrier protein] reductase / trans-2-enoyl-CoA reductase: 108004145.
13) Octanoyl-[acp] + Malonyl-[acyl-carrier protein] => 3-Oxodecanoyl-[acp]. Octanoyl-[acp] + Malonyl-[acyl-carrier protein] <=> 3-Oxodecanoyl-[acp] + CO2 + Acyl-carrier protein (R04960, EC 2.3.1.179, 2.3.1.85). Catalysed by fatty acid synthase, animal type: 107993563, FASN1; 3-oxoacyl-[acyl-carrier-protein] synthase II: 107998222.
14) 3-Oxodecanoyl-[acp] <=> (3R)-3-Hydroxydecanoyl-[acyl-carrier protein]. (3R)-3-Hydroxydecanoyl-[acyl-carrier protein] + NADP+ <=> 3-Oxodecanoyl-[acp] + NADPH (R04534, EC 2.3.1.85). Catalysed by fatty acid synthase, animal type: 107993563, FASN1.
15) (3R)-3-Hydroxydecanoyl-[acyl-carrier protein] <=> trans-Dec-2-enoyl-[acp]. (3R)-3-Hydroxydecanoyl-[acyl-carrier protein] <=> trans-Dec-2-enoyl-[acp] + H2O (R04535, EC 2.3.1.85). Catalysed by fatty acid synthase, animal type: 107993563, FASN1.
16) trans-Dec-2-enoyl-[acp] <=> Decanoyl-[acp]. Decanoyl-[acp] + NADP+ <=> trans-Dec-2-enoyl-[acp] + NADPH + H+ (R04962, EC 2.3.1.85, 1.3.1.-). Catalysed by fatty acid synthase, animal type: 107993563, FASN1; mitochondrial enoyl-[acyl-carrier protein] reductase / trans-2-enoyl-CoA reductase: 108004145.
17) Decanoyl-[acp] + Malonyl-[acyl-carrier protein] => 3-Oxododecanoyl-[acp]. Decanoyl-[acp] + Malonyl-[acyl-carrier protein] <=> 3-Oxododecanoyl-[acp] + CO2 + Acyl-carrier protein (R04963, EC 2.3.1.179, 2.3.1.85). Catalysed by fatty acid synthase, animal type: 107993563, FASN1; 3-oxoacyl-[acyl-carrier-protein] synthase II: 107998222.
18) 3-Oxododecanoyl-[acp] <=> (3R)-3-Hydroxydodecanoyl-[acyl-carrier protein]. (3R)-3-Hydroxydodecanoyl-[acyl-carrier protein] + NADP+ <=> 3-Oxododecanoyl-[acp] + NADPH + H+ (R04964, EC 2.3.1.85). Catalysed by fatty acid synthase, animal type: 107993563, FASN1.
19) (3R)-3-Hydroxydodecanoyl-[acyl-carrier protein] <=> trans-Dodec-2-enoyl-[acp]. (3R)-3-Hydroxydodecanoyl-[acyl-carrier protein] <=> trans-Dodec-2-enoyl-[acp] + H2O (R04965, EC 2.3.1.85). Catalysed by fatty acid synthase, animal type: 107993563, FASN1.
20) trans-Dodec-2-enoyl-[acp] <=> Dodecanoyl-[acyl-carrier protein]. Dodecanoyl-[acyl-carrier protein] + NADP+ <=> trans-Dodec-2-enoyl-[acp] + NADPH + H+ (R04725, EC 2.3.1.85, 1.3.1.-). Catalysed by fatty acid synthase, animal type: 107993563, FASN1; mitochondrial enoyl-[acyl-carrier protein] reductase / trans-2-enoyl-CoA reductase: 108004145.
21) Dodecanoyl-[acyl-carrier protein] + Malonyl-[acyl-carrier protein] => 3-Oxotetradecanoyl-[acp]. Dodecanoyl-[acyl-carrier protein] + Malonyl-[acyl-carrier protein] <=> 3-Oxotetradecanoyl-[acp] + CO2 + Acyl-carrier protein (R04726, EC 2.3.1.179, 2.3.1.85). Catalysed by fatty acid synthase, animal type: 107993563, FASN1; 3-oxoacyl-[acyl-carrier-protein] synthase II: 107998222.
22) 3-Oxotetradecanoyl-[acp] <=> (3R)-3-Hydroxytetradecanoyl-[acyl-carrier protein]. (3R)-3-Hydroxytetradecanoyl-[acyl-carrier protein] + NADP+ <=> 3-Oxotetradecanoyl-[acp] + NADPH + H+ (R04566, EC 2.3.1.85). Catalysed by fatty acid synthase, animal type: 107993563, FASN1.
23) (3R)-3-Hydroxytetradecanoyl-[acyl-carrier protein] <=> trans-Tetradec-2-enoyl-[acp]. (3R)-3-Hydroxytetradecanoyl-[acyl-carrier protein] <=> trans-Tetradec-2-enoyl-[acp] + H2O (R04568, EC 2.3.1.85). Catalysed by fatty acid synthase, animal type: 107993563, FASN1.
24) trans-Tetradec-2-enoyl-[acp] <=> Tetradecanoyl-[acp]. Tetradecanoyl-[acp] + NADP+ <=> trans-Tetradec-2-enoyl-[acp] + NADPH + H+ (R04967, EC 2.3.1.85, 1.3.1.-). Catalysed by fatty acid synthase, animal type: 107993563, FASN1; mitochondrial enoyl-[acyl-carrier protein] reductase / trans-2-enoyl-CoA reductase: 108004145.
25) Tetradecanoyl-[acp] + Malonyl-[acyl-carrier protein] => 3-Oxohexadecanoyl-[acp]. Tetradecanoyl-[acp] + Malonyl-[acyl-carrier protein] <=> 3-Oxohexadecanoyl-[acp] + CO2 + Acyl-carrier protein (R04968, EC 2.3.1.179, 2.3.1.85). Catalysed by fatty acid synthase, animal type: 107993563, FASN1; 3-oxoacyl-[acyl-carrier-protein] synthase II: 107998222.
26) 3-Oxohexadecanoyl-[acp] <=> (3R)-3-Hydroxypalmitoyl-[acyl-carrier protein]. (3R)-3-Hydroxypalmitoyl-[acyl-carrier protein] + NADP+ <=> 3-Oxohexadecanoyl-[acp] + NADPH + H+ (R04543, EC 2.3.1.85). Catalysed by fatty acid synthase, animal type: 107993563, FASN1.
27) (3R)-3-Hydroxypalmitoyl-[acyl-carrier protein] <=> trans-Hexadec-2-enoyl-[acp]. (3R)-3-Hydroxypalmitoyl-[acyl-carrier protein] <=> trans-Hexadec-2-enoyl-[acp] + H2O (R04544, EC 2.3.1.85). Catalysed by fatty acid synthase, animal type: 107993563, FASN1.
28) trans-Hexadec-2-enoyl-[acp] <=> Hexadecanoyl-[acp]. Hexadecanoyl-[acp] + NADP+ <=> trans-Hexadec-2-enoyl-[acp] + NADPH + H+ (R04970, EC 2.3.1.85, 1.3.1.-). Catalysed by fatty acid synthase, animal type: 107993563, FASN1; mitochondrial enoyl-[acyl-carrier protein] reductase / trans-2-enoyl-CoA reductase: 108004145.

Reaction sequence 2:
1) Acetyl-CoA <=> Malonyl-CoA. ATP + Acetyl-CoA + HCO3- <=> ADP + Orthophosphate + Malonyl-CoA (R00742, EC 6.4.1.2). Catalysed by acetyl-CoA carboxylase / biotin carboxylase 1: ACC (107998916).
2) Malonyl-CoA => Malonyl-[acyl-carrier protein]. Malonyl-CoA + Acyl-carrier protein <=> CoA + Malonyl-[acyl-carrier protein] (R01626, EC 2.3.1.39, 2.3.1.85). Catalysed by [acyl-carrier-protein] S-malonyltransferase: beg (107997835); fatty acid synthase, animal type: 107993563, FASN1.
3) From the substrate of step 1: Acetyl-CoA => Acetyl-[acyl-carrier protein]. Acetyl-CoA + Acyl-carrier protein <=> CoA + Acetyl-[acyl-carrier protein] (R01624, EC 2.3.1.85). Catalysed by fatty acid synthase, animal type: 107993563, FASN1.
4) Acetyl-[acyl-carrier protein] + Malonyl-[acyl-carrier protein] => Acetoacetyl-[acp]. Reaction R04355 (107993563, FASN1, 107998222), as in step 1 of reaction sequence 1.

Further reactions:
Hexadecanoic acid => Palmitoyl-CoA. ATP + Hexadecanoic acid + CoA <=> AMP + Palmitoyl-CoA + Diphosphate (R01280, EC 6.2.1.3). Catalysed by long-chain-fatty-acid---CoA ligase: Acsl (107992566), 108004007; long-chain-fatty-acid---CoA ligase: bgm (108002150).
Acyl-[acyl-carrier protein] + Malonyl-[acyl-carrier protein] => 3-Oxoacyl-[acyl-carrier protein]. Acyl-[acyl-carrier protein] + Malonyl-[acyl-carrier protein] <=> 3-Oxoacyl-[acyl-carrier protein] + CO2 + Acyl-carrier protein (R02768, EC 2.3.1.179). Catalysed by 3-oxoacyl-[acyl-carrier-protein] synthase II: 107998222.
trans-2,3-Dehydroacyl-[acyl-carrier protein] <=> Acyl-[acyl-carrier protein]. Acyl-[acyl-carrier protein] + NADP+ <=> trans-2,3-Dehydroacyl-[acyl-carrier protein] + NADPH + H+ (R01404, EC 1.3.1.-). Catalysed by fatty acid synthase, animal type: 107993563, FASN1; mitochondrial enoyl-[acyl-carrier protein] reductase / trans-2-enoyl-CoA reductase: 108004145.
Hexadecanoyl-[acp] + Malonyl-[acyl-carrier protein] => 3-Oxostearoyl-[acp]. Hexadecanoyl-[acp] + Malonyl-[acyl-carrier protein] <=> 3-Oxostearoyl-[acp] + Acyl-carrier protein + CO2 (R07762, EC 2.3.1.179). Catalysed by 3-oxoacyl-[acyl-carrier-protein] synthase II: 107998222.
Tetradecanoyl-[acp] => Tetradecanoic acid. Tetradecanoyl-[acp] + H2O <=> Acyl-carrier protein + Tetradecanoic acid (R08159, EC 3.1.2.14). Catalysed by fatty acid synthase, animal type: 107993563, FASN1.
Hexadecanoyl-[acp] => Hexadecanoic acid. Hexadecanoyl-[acp] + H2O <=> Acyl-carrier protein + Hexadecanoic acid (R01706, EC 2.3.1.85). Catalysed by fatty acid synthase, animal type: 107993563, FASN1.
Malonyl-CoA + Acetyl-CoA => Long-chain fatty acid. Acetyl-CoA + n Malonyl-CoA + 2n NADPH + 2n H+ <=> Long-chain fatty acid + n CO2 + 2n NADP+ + (n+1) CoA + n H2O (R05188, EC 2.3.1.85). Catalysed by fatty acid synthase, animal type: 107993563, FASN1.
Long-chain fatty acid => Long-chain acyl-CoA. ATP + Long-chain fatty acid + CoA <=> AMP + Diphosphate + Long-chain acyl-CoA (R00390, EC 6.2.1.3). Catalysed by long-chain-fatty-acid---CoA ligase: Acsl, 108004007; long-chain-fatty-acid---CoA ligase: bgm.

Other genes on the map:
107997020: estradiol 17-beta-dehydrogenase 8 [K13370; EC 1.1.1.62, 1.1.1.239]

Compounds on the reference map, across all species:
Acetyl-CoA; Malonyl-CoA; Palmitoyl-CoA; Acyl-[acyl-carrier protein]; Acyl-carrier protein; Hexadecanoic acid; Malonate; Long-chain fatty acid; 3-Oxoacyl-[acyl-carrier protein]; trans-2,3-Dehydroacyl-[acyl-carrier protein]; (9Z)-Octadecenoic acid; Oleoyl-[acyl-carrier protein]; Malonyl-[acyl-carrier protein]; (3R)-3-Hydroxyacyl-[acyl-carrier protein]; Octadecanoic acid; Decanoic acid; Dodecanoic acid; Long-chain acyl-CoA; Acetyl-[acyl-carrier protein]; Octadecanoyl-[acyl-carrier protein]; cis-Dec-3-enoyl-[acp]; But-2-enoyl-[acyl-carrier protein]; (3R)-3-Hydroxybutanoyl-[acyl-carrier protein]; (3R)-3-Hydroxydecanoyl-[acyl-carrier protein]; (3R)-3-Hydroxyoctanoyl-[acyl-carrier protein]; (3R)-3-Hydroxypalmitoyl-[acyl-carrier protein]; (3R)-3-Hydroxytetradecanoyl-[acyl-carrier protein]; Dodecanoyl-[acyl-carrier protein]; Acetoacetyl-[acp]; Butyryl-[acp]; 3-Oxohexanoyl-[acp]; (3R)-3-Hydroxyhexanoyl-[acyl-carrier protein]; trans-Hex-2-enoyl-[acp]; Hexanoyl-[acp]; 3-Oxooctanoyl-[acp]; trans-Oct-2-enoyl-[acp]; Octanoyl-[acp]; 3-Oxodecanoyl-[acp]; trans-Dec-2-enoyl-[acp]; Decanoyl-[acp]; 3-Oxododecanoyl-[acp]; (3R)-3-Hydroxydodecanoyl-[acyl-carrier protein]; trans-Dodec-2-enoyl-[acp]; 3-Oxotetradecanoyl-[acp]; trans-Tetradec-2-enoyl-[acp]; Tetradecanoyl-[acp]; 3-Oxohexadecanoyl-[acp]; trans-Hexadec-2-enoyl-[acp]; Hexadecanoyl-[acp]; Octanoic acid; Tetradecanoic acid; (9Z)-Hexadecenoic acid; 3-Oxostearoyl-[acp]; (3R)-3-Hydroxyoctadecanoyl-[acyl-carrier protein]; (2E)-Octadecenoyl-[acp]; Hexadecenoyl-[acyl-carrier protein]; Long-chain acyl-[acyl-carrier protein]; n-7 Unsaturated acyl-[acyl-carrier protein]

Name of this pathway: Fatty acid biosynthesis - Apis cerana (Asiatic honeybee)
KEGG pathway acer00061
Class: Metabolism > Lipid metabolism

Modules complete in this genome:
beta-Oxidation, acyl-CoA synthesis (M00086)
Fatty acid biosynthesis, initiation (M00082)
Fatty acid biosynthesis, elongation (M00083)

Related pathways:
Citrate cycle (TCA cycle); Fatty acid elongation; Fatty acid degradation; beta-Alanine metabolism; Glycerolipid metabolism; Glycerophospholipid metabolism; Pyruvate metabolism; Lipoic acid metabolism
